Organism: Wenzhouxiangella marina. Proteins placed by automatic annotation (unreviewed entries).

Sub-pathway: dimethylallyl diphosphate from isopentenyl diphosphate
Step 1 of 1: isopentenyl-diphosphate Delta-isomerase (EC 5.3.3.2). Genes: idi (WM2015_1901, A0A0K0XXB0)
  isopentenyl diphosphate = dimethylallyl diphosphate [RHEA:23284]

Pathway: dimethylallyl diphosphate biosynthesis (isoprenoid biosynthesis) in Wenzhouxiangella marina.
